Gluconeogenesis in Salmonella enterica subsp. enterica serovar Typhimurium str. SL1344

Class: Carbohydrate biosynthesis. Proteins placed by automatic annotation (unreviewed entries).

Member: fructose-bisphosphatase (EC 3.1.3.11). Genes: fbp (SL1344_4348, A0A0H3NIX5)
  beta-D-fructose 1,6-bisphosphate + H2O = beta-D-fructose 6-phosphate + phosphate [RHEA:11064]
Member: pyruvate, water dikinase (EC 2.7.9.2). Genes: pps (SL1344_1283, A0A0H3NKQ9)
  pyruvate + ATP + H2O = phosphoenolpyruvate + AMP + phosphate + 2 H(+) [RHEA:11364]
Member: glucose-6-phosphate isomerase (EC 5.3.1.9). Genes: pgi (SL1344_4157, A0A0H3NKD1)
  alpha-D-glucose 6-phosphate = beta-D-fructose 6-phosphate [RHEA:11816]
Member: triose-phosphate isomerase (EC 5.3.1.1). Genes: tpiA (SL1344_4030, A0A0H3NI80)
  D-glyceraldehyde 3-phosphate = dihydroxyacetone phosphate [RHEA:18585]
Member: phosphoenolpyruvate carboxykinase (ATP) (EC 4.1.1.49). Genes: pckA (SL1344_3467, A0A0H3NT12)
  oxaloacetate + ATP = phosphoenolpyruvate + ADP + CO2 [RHEA:18617]
